One subsystem of Haecon_GEMv0.2 (haecon-GEM), a genome-scale metabolic model of Haemonchus contortus: 27 reactions and 7 genes.

1. GTP 7,8-8,9-dihydrolase, EC 3.5.4.16
   GTP + H2O -> 6-[(1S,2R)-1,2-dihydroxy-3-triphosphooxypropyl]-7,8-dihydropterin + formate + H+  (cytosol)
   Genes: V3C99_016117
   Evidence: PMID 10727395

2. 2-amino-4-hydroxy-6-(erythro-1,2,3-trihydroxypropyl) dihydropteridine triphosphate lyase, EC 4.2.3.12
   6-[(1S,2R)-1,2-dihydroxy-3-triphosphooxypropyl]-7,8-dihydropterin -> 6-pyruvoyltetrahydropterin + triphosphate  (cytosol)
   Genes: V3C99_003228
   Evidence: PMID 7493990

3. tetrahydrobiopterin:NADP+ oxidoreductase (6-pyruvoyltetrahydropterin-forming), EC 1.1.1.153
   6-pyruvoyltetrahydropterin + 2 H+ + 2 NADPH <-> 2 NADP+ + tetrahydrobiopterin  (cytosol)
   Genes: V3C99_002931

4. 5,6,7,8-tetrahydrobiopterin:NADP+ oxidoreductase, EC 1.5.1.34
   dihydrobiopterin + H+ + NADPH <-> NADP+ + tetrahydrobiopterin  (cytosol)
   Genes: V3C99_013209
   Evidence: PMID 7317032

5. L-Tryptophan, Tetrahydrobiopterin:Oxygen Oxidoreductase (5-Hydroxylating), EC 1.14.16.4
   O2 + tetrahydrobiopterin + tryptophan -> 5-hydroxy-L-tryptophan + dihydrobiopterin + H2O  (cytosol)
   Genes: V3C99_013415

6. MAR08740
   5-methyl-THF + dihydrobiopterin -> 5,10-methylene-THF + H+ + tetrahydrobiopterin  (cytosol)

7. 6-Lactoyl-5,6,7,8-tetrahydropterin:NADP+ 2'-oxidoreductase, EC 1.1.1.153, 1.1.1.220
   6-pyruvoyltetrahydropterin + H+ + NADPH -> 6-lactoyl-5,6,7,8-tetrahydropterin + NADP+  (cytosol)
   Genes: V3C99_002931
   Evidence: PMID 1883349, 2511841

8. tetrahydrobiopterin:NADP+ oxidoreductase, EC 1.1.1.153
   6-lactoyl-5,6,7,8-tetrahydropterin + H+ + NADPH -> NADP+ + tetrahydrobiopterin  (cytosol)
   Genes: V3C99_002931
   Evidence: PMID 1883349

9. 7,8-dihydroneopterin-3'-triphosphate phosphohydrolase (alkaline optimum), EC 3.1.3.1
   6-[(1S,2R)-1,2-dihydroxy-3-triphosphooxypropyl]-7,8-dihydropterin + 3 H2O -> dihydroneopterin + 2 H+ + 3 Pi  (cytosol)
   Genes: V3C99_008215
   Evidence: PMID 1730777

10. 2-amino-4-hydroxy-6-(erythro-1,2,3-trihydroxypropyl) dihydropteridine triphosphate hydrolase, EC 3.5.4.16
   2,5-diamino-6-(5-triphosphoryl-3,4-trihydroxy-2-oxopentyl)-amino-4-oxopyrimidine <-> 6-[(1S,2R)-1,2-dihydroxy-3-triphosphooxypropyl]-7,8-dihydropterin + H2O  (cytosol)
   Genes: V3C99_016117
   Evidence: PMID 10727395

11. formamidopyrimidine nucleoside triphosphate amidohydrolase, EC 3.5.4.16
   2,5-diaminopyrimidine nucleoside triphosphate + formate + H+ <-> formamidopyrimidine nucleoside triphosphate + H2O  (cytosol)
   Genes: V3C99_016117
   Evidence: PMID 10727395

12. GTP 7,8-8,9-dihydrolase, EC 3.5.4.16
   GTP + H2O -> 6-[(1S,2R)-1,2-dihydroxy-3-triphosphooxypropyl]-7,8-dihydropterin + formate + H+  (nucleus)
   Genes: V3C99_016117
   Evidence: PMID 10727395

13. 2-amino-4-hydroxy-6-(erythro-1,2,3-trihydroxypropyl) dihydropteridine triphosphate hydrolase, EC 3.5.4.16
   2,5-diamino-6-(5-triphosphoryl-3,4-trihydroxy-2-oxopentyl)-amino-4-oxopyrimidine <-> 6-[(1S,2R)-1,2-dihydroxy-3-triphosphooxypropyl]-7,8-dihydropterin + H2O  (nucleus)
   Genes: V3C99_016117
   Evidence: PMID 10727395

14. 2-amino-4-hydroxy-6-(erythro-1,2,3-trihydroxypropyl) dihydropteridine triphosphate lyase, EC 4.2.3.12
   6-[(1S,2R)-1,2-dihydroxy-3-triphosphooxypropyl]-7,8-dihydropterin -> 6-pyruvoyltetrahydropterin + triphosphate  (nucleus)
   Genes: V3C99_003228

15. tetrahydrobiopterin:NADP+ oxidoreductase (6-pyruvoyltetrahydropterin-forming), EC 1.1.1.153
   6-pyruvoyltetrahydropterin + 2 H+ + 2 NADPH -> 2 NADP+ + tetrahydrobiopterin  (nucleus)
   Genes: V3C99_002931

16. formamidopyrimidine nucleoside triphosphate amidohydrolase, EC 3.5.4.16
   2,5-diaminopyrimidine nucleoside triphosphate + formate + H+ <-> formamidopyrimidine nucleoside triphosphate + H2O  (nucleus)
   Genes: V3C99_016117
   Evidence: PMID 10727395

17. GTP 8,9-hydrolase, EC 3.5.4.16
   GTP + H2O -> formamidopyrimidine nucleoside triphosphate  (cytosol)
   Genes: V3C99_016117
   Evidence: PMID 10727395

18. GTP 8,9-hydrolase, EC 3.5.4.16
   GTP + H2O -> formamidopyrimidine nucleoside triphosphate  (nucleus)
   Genes: V3C99_016117
   Evidence: PMID 10727395

19. MAR04539, EC 4.2.1.96
   4alpha-hydroxytetrahydrobiopterin <-> H2O + O2-4a-cyclic-tetrahydrobiopterin  (cytosol)
   Genes: V3C99_005053
   Evidence: PMID 10727395, 8921004

20. MAR04541, EC 4.2.1.96
   O2-4a-cyclic-tetrahydrobiopterin <-> quinonoid dihydrobiopterin  (cytosol)
   Genes: V3C99_005053

21. 4a-hydroxytetrahydrobiopterin hydro-lyase, EC 4.2.1.96
   4alpha-hydroxytetrahydrobiopterin <-> H2O + quinonoid dihydrobiopterin  (cytosol)
   Genes: V3C99_005053
   Evidence: PMID 1988938, 1355046, 10727395

22. MAR04540, EC 4.2.1.96
   4alpha-hydroxytetrahydrobiopterin <-> H2O + O2-4a-cyclic-tetrahydrobiopterin  (nucleus)
   Genes: V3C99_005053
   Evidence: PMID 10727395, 8921004

23. MAR04542, EC 4.2.1.96
   O2-4a-cyclic-tetrahydrobiopterin <-> quinonoid dihydrobiopterin  (nucleus)
   Genes: V3C99_005053
   Evidence: PMID 8921004

24. 4a-hydroxytetrahydrobiopterin hydro-lyase, EC 4.2.1.96
   4alpha-hydroxytetrahydrobiopterin <-> H2O + quinonoid dihydrobiopterin  (nucleus)
   Genes: V3C99_005053
   Evidence: PMID 1988938, 1355046, 10727395

25. 2,5-diaminopyrimidine nucleoside triphosphate mutase, EC 3.5.4.16
   2,5-diamino-6-(5-triphosphoryl-3,4-trihydroxy-2-oxopentyl)-amino-4-oxopyrimidine <-> 2,5-diaminopyrimidine nucleoside triphosphate  (cytosol)
   Genes: V3C99_016117
   Evidence: PMID 10727395

26. 2,5-diaminopyrimidine nucleoside triphosphate mutase, EC 3.5.4.16
   2,5-diamino-6-(5-triphosphoryl-3,4-trihydroxy-2-oxopentyl)-amino-4-oxopyrimidine <-> 2,5-diaminopyrimidine nucleoside triphosphate  (nucleus)
   Genes: V3C99_016117
   Evidence: PMID 10727395

27. 4a-hydroxytetrahydrobiopterin hydro-lyase, EC 4.2.1.96
   4alpha-hydroxytetrahydrobiopterin -> dihydrobiopterin + H2O  (cytosol)
   Genes: V3C99_005053

Subsystem: Biopterin metabolism